EMBL GEMs Geobacter bemidjiensis Bem: Reactions with no subsystem
Organism: Geobacter bemidjiensis Bem
14 reactions and 12 genes.

reaction | equation | compartment | EC | gene rule | PMID
ALCD3: Alcohol dehydrogenase (propanol) | NAD+ + 1-Propanol <-> H+ + NADH + Propanal | cytosol | 1.1.1.202 | WP_012529783.1 or WP_012530418.1 | -
ASR2: Arsenate reductase (thioredoxin) | Arsenate + Reduced thioredoxin -> Arsenite + H2O + Oxidized thioredoxin | cytosol | 1.20.4.4 | WP_012530782.1 | -
CMLDC: 4 carboxymuconolactone decarboxylase | 4-Carboxymuconolactone -> CO2 + H+ + 5-Oxo-4,5-dihydrofuran-2-acetate | cytosol | 4.1.1.44 | - | -
ECOAH5_2: 3 hydroxyacyl CoA dehydratase  3 hydroxydodecanoyl CoA | (S)-3-Hydroxydodecanoyl-CoA <-> H2O + Trans Dodec 2 enoyl CoA | cytosol | - | WP_012529848.1 | -
HACD1_2: 3 hydroxyacyl CoA dehydrogenase  acetoacetyl CoA | Acetoacetyl-CoA + H+ + NADH <-> NAD+ + S 3 Hydroxybutyryl CoA | cytosol | - | WP_012529849.1 or WP_012530559.1 | -
ECOAH1_2: 3 hydroxyacyl CoA dehydratase  3 hydroxybutanoyl CoA | S 3 Hydroxybutyryl CoA <-> Crotonoyl-CoA + H2O | cytosol | - | WP_012529848.1 | -
KARA1i: Acetohydroxy acid isomeroreductase | (S)-2-Acetolactate + H+ + NADPH -> (R)-2,3-Dihydroxy-3-methylbutanoate + NADP+ | cytosol | 1.1.1.86 | WP_012531188.1 | -
SCYSSL_1: SCYSSL | 2 Reduced glutathione + S-Sulfo-L-cysteine <-> L-Cysteine + Oxidized glutathione + H+ + Sulfite | cytosol | - | - | -
CYSLY3: Cysteine lyase (nadph) | L-Cysteine + H+ + NADPH -> L-Alanine + Hydrogen sulfide + NADP+ | cytosol | - | WP_012530725.1 | -
Growth: Biomass reaction | 0.000215957 10-Formyltetrahydrofolate + 0.497466 L-Alanine + 0.000215957 S-Adenosyl-L-methionine + 0.286451 L-Arginine + 0.233442 L-Asparagine + 0.233442 L-Aspartate + 52.4155 ATP + 0.00504062 Calcium + 0.00504062 Chloride + 0.000557809 CoA + 9.68419e-05 Co2+ + 0.129292 CTP + 0.000686609 Cu2+ + 0.0886878 L-Cysteine + 0.0253397 DATP + 0.0261638 DCTP + 0.0261638 DGTP + 0.0253397 DTTP + 0.000215957 FAD + 0.00650293 Fe2+ + 0.00756142 Fe3+ + 0.254849 L-Glutamine + 0.254849 L-Glutamate + 0.59329 Glycine + 0.208303 GTP + 47.0666 H2O + 0.0917461 L-Histidine + 0.281354 L-Isoleucine + 0.189029 Potassium + 0.436303 L-Leucine + 0.332324 L-Lysine + 0.148832 L-Methionine + 0.00840103 Magnesium + 0.000215957 5,10-Methylenetetrahydrofolate + 0.000669178 Mn2+ + 9.68419e-05 Menaquinol 8 + 0.00177318 NAD+ + 0.000432883 NADP+ + 0.179414 L-Phenylalanine + 0.214074 L-Proline + 0.000215957 Pyridoxal 5'-phosphate + 0.000215957 Riboflavin + 0.208977 L-Serine + 0.004201 Sulfate + 0.000215957 5,6,7,8-Tetrahydrofolate + 0.000215957 Thiamine diphosphate + 0.245675 L-Threonine + 0.0550478 L-Tryptophan + 0.133541 L-Tyrosine + 0.0968419 Undecaprenyl-diphospho-N-acetylmuramoyl-(N-acetylglucosamine)-L-ala-D-glu-meso-2,6-diaminopimeloyl-D-ala-D-ala + 0.139553 UTP + 0.409798 L-Valine + 0.000330231 Zinc -> 52.2462 ADP + 52.2462 H+ + 52.242 Phosphate + 0.749462 Diphosphate | cytosol | - | - | -
AOR_CL: Acetaldehyde:ferredoxin oxidoreductase | Acetaldehyde + H2O + Ferredoxin (oxidized form 4:2) -> Acetate + 3 H+ + Ferredoxin (reduced form 4:2) | cytosol | - | WP_012531769.1 | -
FRNDPR2r_1: Ferredoxin : nadp reductase | H+ + NADH + 2 NADP+ + Ferredoxin (reduced form 4:2) -> NAD+ + 2 NADPH + Ferredoxin (oxidized form 4:2) | cytosol | - | WP_012528462.1 | -
CPPPGOAN2_1: Oxygen Independent coproporphyrinogen-III oxidase | 2 S-Adenosyl-L-methionine + Coproporphyrinogen III + 2 NADPH + 2 Ferredoxin (oxidized form 4:2) -> 2 CO2 + 2 5'-Deoxyadenosine + 2 H+ + 2 L-Methionine + 2 NADP+ + Protoporphyrinogen IX + 2 Ferredoxin (reduced form 4:2) | cytosol | - | WP_012529087.1 | -
POR_2: Pyruvate synthase | CoA + Pyruvate + Ferredoxin (oxidized form 4:2) <-> Acetyl-CoA + CO2 + H+ + Ferredoxin (reduced form 4:2) | cytosol | - | WP_012532462.1 | -